# Photosynthesis > photophosphorylation > photosystem I > PS-I complex > apoprotein component PsaA

Organism: Oropetium thomaeum
Source: MapMan bin assignment (PLAZA 5.0)

Genes assigned to this bin (2):
- Ot_Un168_gn40542
- Ot_Un136_gn40131

Identifier: 1.1.4.2.1
Parent bin: Photosynthesis > photophosphorylation > photosystem I > PS-I complex
